A KEGG organism pathway
Organism: Folsomia candida (Eukaryotes > Animals > other Arthropods > Springtails)
Derived from the reference map by orthology, which does not show that the pathway is active here.

[Reaction sequence 1]
1) [Protein]-L-serine => (Xyl)1 (Ser)1. UDP-D-xylose + [Protein]-L-serine <=> UDP + G00154 (R05925, EC 2.4.2.26). Catalysed by protein xylosyltransferase: oxt (110848438).
2) (Xyl)1 (Ser)1 => (Gal)1 (Xyl)1 (Ser)1. UDP-D-galactose + G00154 <=> UDP + G00155 (R05926, EC 2.4.1.133). Catalysed by xylosylprotein 4-beta-galactosyltransferase: beta4GalT7 (110848119).
3) (Gal)1 (Xyl)1 (Ser)1 => (Gal)2 (Xyl)1 (Ser)1. UDP-D-galactose + G00155 <=> UDP + G00156 (R05927, EC 2.4.1.134). Catalysed by galactosylxylosylprotein 3-beta-galactosyltransferase: beta3GalTII (110850766).
4) (Gal)2 (Xyl)1 (Ser)1 => (Gal)2 (GlcA)1 (Xyl)1 (Ser)1. UDP-D-glucuronate + G00156 <=> UDP + G00157 (R05928, EC 2.4.1.135). Catalysed by galactosylgalactosylxylosylprotein 3-beta-glucuronosyltransferase 3: 110850661.

[Reaction sequence 2 (genes listed for only part of it)]
1) (Gal)2 (GlcA)1 (Xyl)1 (Ser)1 => (Gal)2 (GalNAc)1 (GlcA)1 (Xyl)1 (Ser)1. Reaction R05929. No gene is listed for this step.
2) (Gal)2 (GalNAc)1 (GlcA)1 (Xyl)1 (Ser)1 => (Gal)2 (GalNAc)1 (GlcA)2 (Xyl)1 (Ser)1. UDP-D-glucuronate + G00158 <=> UDP + G00159 (R05931, EC 2.4.1.226). Catalysed by chondroitin polymerizing factor 2: Chpf (110852641); chondroitin sulfate synthase: 110850630.
3) (Gal)2 (GalNAc)1 (GlcA)2 (Xyl)1 (Ser)1 => (Gal)2 (GalNAc)2 (GlcA)2 (Xyl)1 (Ser)1. UDP-N-acetyl-D-galactosamine + G00159 <=> UDP + G00160 (R05932, EC 2.4.1.175). Catalysed by chondroitin sulfate synthase: 110850630.

[Other genes on the map]
110841711: carbohydrate sulfotransferase 11-like [K01017; EC 2.8.2.5]

Name of this pathway: Glycosaminoglycan biosynthesis - chondroitin sulfate / dermatan sulfate - Folsomia candida
KEGG pathway fcd00532
Class: Metabolism > Glycan biosynthesis and metabolism

[Modules complete in this genome]
Glycosaminoglycan biosynthesis, linkage tetrasaccharide (M00057)
